Organism: Geobacter anodireducens. Proteins placed by automatic annotation (unreviewed entries).

Sub-pathway: pyridoxine 5'-phosphate from D-erythrose 4-phosphate
Step 4 of 5: 4-hydroxythreonine-4-phosphate dehydrogenase (EC 1.1.1.262). Genes: pdxA (SE37_13955, A0A0C1TTY6)
  4-(phosphooxy)-L-threonine + NAD(+) = 3-amino-2-oxopropyl phosphate + CO2 + NADH [RHEA:32275]
Step 5 of 5: pyridoxine 5'-phosphate synthase (EC 2.6.99.2). Genes: pdxJ (SE37_05640, A0A0C1QNE4)
  3-amino-2-oxopropyl phosphate + 1-deoxy-D-xylulose 5-phosphate = pyridoxine 5'-phosphate + phosphate + 2 H2O + H(+) [RHEA:15265]

Pathway: pyridoxine 5'-phosphate biosynthesis (cofactor biosynthesis) in Geobacter anodireducens.
